Oxidoreductases: acting on the CH-CH group of donors (EC 1.3) in the metabolic network rhea_SYNE7 of Synechococcus elongatus (strain ATCC 33912 / PCC 7942 / FACHB-805) (Anacystis nidulans R2)

- UDP-N-acetylmuramate dehydrogenase: UDP-N-acetyl-alpha-D-muramate + NADP(+) <=> NADPH + H(+) + UDP-N-acetyl-3-O-(1-carboxyvinyl)-alpha-D-glucosamine [generic compartment 1]. Genes: Synpcc7942_1740. EC 1.3.1.98
- phycocyanobilin:ferredoxin oxidoreductase: 4 oxidized [2Fe-2S]-[ferredoxin] + (2R,3Z)-phycocyanobilin <=> 4 reduced [2Fe-2S]-[ferredoxin] + biliverdin IXalpha [generic compartment 1]. Genes: Synpcc7942_1225. EC 1.3.7.5
- ferredoxin:protochlorophyllide reductase (ATP-dependent): reduced 2[4Fe-4S]-[ferredoxin] + 2 ATP + protochlorophyllide a + 2 H2O <=> oxidized 2[4Fe-4S]-[ferredoxin] + chlorophyllide a + 2 ADP + 2 phosphate [generic compartment 1]. Genes: Synpcc7942_1838 or Synpcc7942_1419 or Synpcc7942_1420. EC 1.3.7.7
- dihydroorotate dehydrogenase (quinone): (S)-dihydroorotate + a quinone <=> orotate + a quinol [generic compartment 1]. Genes: Synpcc7942_0290. EC 1.3.5.2
- 15-cis-phytoene desaturase: 2 a plastoquinol + 9,9',15-tri-cis-zeta-carotene <=> 2 a plastoquinone + 15-cis-phytoene [generic compartment 1]. Genes: Synpcc7942_1983. EC 1.3.5.5
- 9,9'-di-cis-zeta-carotene desaturase: 7,7',9,9'-tetra-cis-lycopene + 2 a quinol <=> 9,9'-di-cis-zeta-carotene + 2 a quinone [generic compartment 1]. Genes: Synpcc7942_1512. EC 1.3.5.6
